5-methoxycarbonylmethyl-2-thiouridine-tRNA biosynthesis in Penicillium decumbens

Class: tRNA modification. Proteins placed by automatic annotation (unreviewed entries).

Member: molybdopterin synthase sulfurtransferase (EC 2.8.1.11); molybdopterin-synthase adenylyltransferase (EC 2.7.7.80). Genes: uba4 (PENDEC_c028G01775, A0A1V6NZ40)
  [molybdopterin-synthase sulfur-carrier protein]-C-terminal Gly-Gly-AMP + S-sulfanyl-L-cysteinyl-[cysteine desulfurase] + AH2 = [molybdopterin-synthase sulfur-carrier protein]-C-terminal-Gly-aminoethanethioate + L-cysteinyl-[cysteine desulfurase] + A + AMP + 2 H(+) [RHEA:48612]
  [molybdopterin-synthase sulfur-carrier protein]-C-terminal Gly-Gly + ATP + H(+) = [molybdopterin-synthase sulfur-carrier protein]-C-terminal Gly-Gly-AMP + diphosphate [RHEA:43616]
Member: tRNA carboxymethyluridine synthase (EC 2.3.1.311). Genes: PENDEC_c015G02539 (A0A1V6P8Q3)
  uridine(34) in tRNA + acetyl-CoA + S-adenosyl-L-methionine + H2O = 5-(carboxymethyl)uridine(34) in tRNA + 5'-deoxyadenosine + L-methionine + CoA + 2 H(+) [RHEA:61020]
Other members. Genes: PENDEC_c013G05855 (A0A1V6PAR8), NCS2 (PENDEC_c009G04657, A0A1V6PCI5), NCS6 (PENDEC_c008G03951, A0A1V6PDW7), PENDEC_c006G01752 (A0A1V6PF40), PENDEC_c004G00587 (A0A1V6PIU9), PENDEC_c003G03824 (A0A1V6PJC9), URM1 (PENDEC_c001G03587, A0A1V6PNC8), PENDEC_c001G04997 (A0A1V6PNP5)
